CTP biosynthesis via salvage pathway in Hoylesella loescheii DSM 19665 = JCM 12249 = ATCC 15930

Class: Pyrimidine metabolism. Proteins placed by automatic annotation (unreviewed entries).

Sub-pathway: CTP from cytidine
Step 1 of 3: uridine/cytidine kinase (EC 2.7.1.48). Genes: udk (HMPREF1991_03248, A0A069QCV6)
  uridine + ATP = UMP + ADP + H(+) [RHEA:16825]
  cytidine + ATP = CMP + ADP + H(+) [RHEA:24674]
